MapMan bin: RNA processing > RNA modification > adenosine deamination > tRNA adenosine deaminase (TAD1)
Species: Vaccinium macrocarpon
Database: MapMan bin assignment (PLAZA 5.0)
Identifier: 16.5.1.1
Parent bin: RNA processing > RNA modification > adenosine deamination

Genes assigned to this bin (1):
- vmacro13297
